Fructose and mannose metabolism in unclassified Alistipes (metagenomic species pangenome msp_0523)
Subsystem of Gut microbiome atlas model msp_0523, a genome-scale metabolic model of unclassified Alistipes (metagenomic species pangenome msp_0523). It holds 8 reactions.
The model file names no subsystems; reactions are grouped by the subsystem or pathway that their identifiers have in BiGG, VMH, KEGG or MetaCyc, so a group may be only a fragment of its pathway.

1. D-Mannose 6-phosphate 1,6-phosphomutase, EC 5.4.2.8
   D-mannose-6-phosphate ⇌ D-Mannose1-phosphate  (cytosol)

2. GTP:alpha-D-mannose-1-phosphate guanylyltransferase, EC 2.7.7.13
   GTP + D-Mannose1-phosphate ⇌ PPi + GDP-mannose  (cytosol)

3. GDPmannose 4,6-hydro-lyase, EC 4.2.1.47
   GDP-mannose → H2O + GDP-4-dehydro-D-rhamnose  (cytosol)

4. GDP-L-fucose:NADP+ 4-oxidoreductase (3,5-epimerizing), EC 1.1.1.271
   NADPH + H+ + GDP-4-dehydro-D-rhamnose → NADP + GDP-L-fucose  (cytosol)

5. D-Sorbitol:(acceptor) 1-oxidoreductase, EC 1.1.99.21
   FAD + Sorbitol ⇌ L-Sorbose + FADH2  (cytosol)

6. Protein-N(pai)-phosphohistidine:sugar N(pai)-phosphotransferase, EC 2.7.1.69
   H+ + D-Mannitol + Protein N-pros-phosphohistidine → D-mannitol-1-phosphate + Protein histidine  (cytosol)

7. Protein-N(pai)-phosphohistidine:sugar N(pai)-phosphotransferase, EC 2.7.1.69
   H+ + D-Fructose + Protein N-pros-phosphohistidine → D-fructose-1-phosphate + Protein histidine  (cytosol)

8. D-Fructose 1-phosphate D-glyceraldehyde-3-phosphate-lyase, EC 4.1.2.13
   D-fructose-1-phosphate → Glycerone-phosphate + D-Glyceraldehyde  (cytosol)